Ligand: CG9500
Organism: Drosophila melanogaster

Receptors in cell-cell communication lists:
1. Cad96Ca (Tyrosine kinase receptor Cad96Ca): listed by FlyPhoneDB2; other; moderate rank; prediction
2. Ptp10D (Tyrosine-protein phosphatase 10D): listed by FlyPhoneDB2; other; moderate rank; prediction
3. mew (Integrin alpha-PS1): listed by FlyPhoneDB2; other; moderate rank; prediction